Organism: Paramicrosporidium saccamoebae. Proteins placed by automatic annotation (unreviewed entries).

Other members. Genes: PSACC_02903 (A0A2H9THQ8)

Pathway: L-lysine degradation via saccharopine pathway (amino-acid degradation) in Paramicrosporidium saccamoebae.
